sulfoquinovosyl diacylglycerol biosynthesis

Organism: Cannabis sativa Purple Kush
Source: Csativa_pkCyc enzyme list, placed on PMN pathways by enzyme name (computationally predicted pathway/genome database)

Reactions in order:
1. UDP-α-D-glucose + sulfite + H+ => UDP-α-D-sulfoquinovopyranose + H2O (EC 3.13.1.1; RXN-1223)
   enzyme: UDP-sulfoquinovose synthase, encoded by PK16444.1
2. UDP-α-D-sulfoquinovopyranose + a 1,2-diacyl-sn-glycerol => a 1,2-diacyl-3-(6-sulfo-α-D-quinovosyl)-sn-glycerol + UDP + H+ (EC 2.4.1; RXN-1224)
   no enzyme is linked to this step in the database

Genes (1): PK16444.1

Identifier: PWYQT-4427
Synonyms: SQDG biosynthesis
Pathway class: Fatty Acid and Lipid Biosynthesis
Evidence in the reference record: computational

Summary (from the reference record of this pathway):
Photosynthetic membranes, such as plant chloroplast membranes, need a certain amount of anionic lipids for their proper function. These anionic lipids can be either provided as phospholipids (i.e. phosphatidylglycerol) or sulfolipids (i.e. sulfoquinovosyldiacylglycerol or SQDG). SQDG is also classified as a glycolipid. However the characteristic structure of SQDG is the unique head group constituent sulfoquinovose, which is a derivative of glucose where 6-hydroxy is replaced by sulfonate. The synthesis of SQDG is not crucial under normal growth condition. It only becomes important when phosphate is limited[PMID 9465123]. Under such conditions, the increase of SQDG levels compensates the decrease of phospholipids and ensures a constant proportion of anionic lipids in chloroplast membranes [PMID 14675442].
